A KEGG organism pathway
Organism: Paraburkholderia caledonica (Prokaryotes > Bacteria > Betaproteobacteria > Paraburkholderia)
Genes are placed on KEGG's reference pathway by orthology. The organism may not use every step.
Only part of this genome's gene assignments is listed here.

Reactions:
  Chorismate => Anthranilate. Chorismate + L-Glutamine <=> Anthranilate + Pyruvate + L-Glutamate (R00986, EC 4.1.3.27). Catalysed by anthranilate synthase component I: CUJ87_15245; anthranilate synthase component II: CUJ87_15250.

Name of this pathway: Phenazine biosynthesis - Paraburkholderia caledonica
KEGG pathway pcj00405
Class: Metabolism > Biosynthesis of other secondary metabolites
